Protein translocation > chloroplast > thylakoid membrane Tat translocation system > component Tha4
Triticum dicoccoides, MapMan bin assignment (PLAZA 5.0)

Identifier: 23.1.6.2
Parent bin: Protein translocation > chloroplast > thylakoid membrane Tat translocation system

Genes assigned to this bin (2):
- TRIDC5BG059310
- TRIDC5AG055290
